IMP biosynthesis via de novo pathway in Paenibacillus agri

Class: Purine metabolism. Proteins placed by automatic annotation (unreviewed entries).

Sub-pathway: IMP from 5-formamido-1-(5-phospho-D-ribosyl)imidazole-4-carboxamide
Step 1 of 1: IMP cyclohydrolase (EC 3.5.4.10); phosphoribosylaminoimidazolecarboxamide formyltransferase (EC 2.1.2.3). Genes: purH (HPT30_12365, A0A850ER01)
  IMP + H2O = 5-formamido-1-(5-phospho-D-ribosyl)imidazole-4-carboxamide [RHEA:18445]
  (6R)-10-formyltetrahydrofolate + 5-amino-1-(5-phospho-beta-D-ribosyl)imidazole-4-carboxamide = 5-formamido-1-(5-phospho-D-ribosyl)imidazole-4-carboxamide + (6S)-5,6,7,8-tetrahydrofolate [RHEA:22192]

Sub-pathway: N(1)-(5-phospho-D-ribosyl)glycinamide from 5-phospho-alpha-D-ribose 1-diphosphate
Step 1 of 2: amidophosphoribosyltransferase (EC 2.4.2.14). Genes: purF (HPT30_01720, A0A850ELU2)
  5-phospho-beta-D-ribosylamine + L-glutamate + diphosphate = 5-phospho-alpha-D-ribose 1-diphosphate + L-glutamine + H2O [RHEA:14905]
Step 2 of 2: phosphoribosylamine--glycine ligase (EC 6.3.4.13). Genes: purD (HPT30_12360, A0A850ET56)
  5-phospho-beta-D-ribosylamine + glycine + ATP = N(1)-(5-phospho-beta-D-ribosyl)glycinamide + ADP + phosphate + H(+) [RHEA:17453]

Sub-pathway: N(2)-formyl-N(1)-(5-phospho-D-ribosyl)glycinamide from N(1)-(5-phospho-D-ribosyl)glycinamide (10-formyl THF route)
Step 1 of 1: phosphoribosylglycinamide formyltransferase 1 (EC 2.1.2.2). Genes: purN (HPT30_12370, A0A850EIF9)
  N(1)-(5-phospho-beta-D-ribosyl)glycinamide + (6R)-10-formyltetrahydrofolate = N(2)-formyl-N(1)-(5-phospho-beta-D-ribosyl)glycinamide + (6S)-5,6,7,8-tetrahydrofolate + H(+) [RHEA:15053]

Sub-pathway: N(2)-formyl-N(1)-(5-phospho-D-ribosyl)glycinamide from N(1)-(5-phospho-D-ribosyl)glycinamide (formate route)
Step 1 of 1: phosphoribosylglycinamide formyltransferase 2 (EC 6.3.1.21). Genes: purT (HPT30_22825, A0A850EZC5)
  N(1)-(5-phospho-beta-D-ribosyl)glycinamide + formate + ATP = N(2)-formyl-N(1)-(5-phospho-beta-D-ribosyl)glycinamide + ADP + phosphate + H(+) [RHEA:24829]

Sub-pathway: 5-amino-1-(5-phospho-D-ribosyl)imidazole from N(2)-formyl-N(1)-(5-phospho-D-ribosyl)glycinamide
Step 1 of 2: phosphoribosylformylglycinamidine synthase (EC 6.3.5.3). Genes: purS (HPT30_01735, A0A850EI61), purL (HPT30_01725, A0A850EKL3)
  N(2)-formyl-N(1)-(5-phospho-beta-D-ribosyl)glycinamide + L-glutamine + ATP + H2O = 2-formamido-N(1)-(5-O-phospho-beta-D-ribosyl)acetamidine + L-glutamate + ADP + phosphate + H(+) [RHEA:17129]
Step 1 of 2: phosphoribosylformylglycinamidine synthase (EC 6.3.5.3); glutaminase (EC 3.5.1.2). Genes: purQ (HPT30_01730, A0A850ECX9)
  N(2)-formyl-N(1)-(5-phospho-beta-D-ribosyl)glycinamide + L-glutamine + ATP + H2O = 2-formamido-N(1)-(5-O-phospho-beta-D-ribosyl)acetamidine + L-glutamate + ADP + phosphate + H(+) [RHEA:17129]
  L-glutamine + H2O = L-glutamate + NH4(+) [RHEA:15889]
Step 2 of 2: phosphoribosylformylglycinamidine cyclo-ligase (EC 6.3.3.1). Genes: purM (HPT30_12375, A0A850EPB4)
  2-formamido-N(1)-(5-O-phospho-beta-D-ribosyl)acetamidine + ATP = 5-amino-1-(5-phospho-beta-D-ribosyl)imidazole + ADP + phosphate + H(+) [RHEA:23032]

Sub-pathway: 5-amino-1-(5-phospho-D-ribosyl)imidazole-4-carboxylate from 5-amino-1-(5-phospho-D-ribosyl)imidazole (N5-CAIR route)
Step 1 of 2: 5-(carboxyamino)imidazole ribonucleotide synthase (EC 6.3.4.18). Genes: purK (HPT30_01750, A0A850EI92)
  5-amino-1-(5-phospho-beta-D-ribosyl)imidazole + hydrogencarbonate + ATP = 5-carboxyamino-1-(5-phospho-D-ribosyl)imidazole + ADP + phosphate + 2 H(+) [RHEA:19317]
Step 2 of 2: 5-(carboxyamino)imidazole ribonucleotide mutase (EC 5.4.99.18). Genes: purE (HPT30_01755, A0A850EEE2)
  5-carboxyamino-1-(5-phospho-D-ribosyl)imidazole + H(+) = 5-amino-1-(5-phospho-D-ribosyl)imidazole-4-carboxylate [RHEA:13193]

Sub-pathway: 5-amino-1-(5-phospho-D-ribosyl)imidazole-4-carboxamide from 5-amino-1-(5-phospho-D-ribosyl)imidazole-4-carboxylate
Step 1 of 2: phosphoribosylaminoimidazolesuccinocarboxamide synthase (EC 6.3.2.6). Genes: purC (HPT30_01740, A0A850ED24)
  5-amino-1-(5-phospho-D-ribosyl)imidazole-4-carboxylate + L-aspartate + ATP = (2S)-2-[5-amino-1-(5-phospho-beta-D-ribosyl)imidazole-4-carboxamido]succinate + ADP + phosphate + 2 H(+) [RHEA:22628]
Step 2 of 2: adenylosuccinate lyase (EC 4.3.2.2). Genes: purB (HPT30_01745, A0A850EF97)
  (2S)-2-[5-amino-1-(5-phospho-beta-D-ribosyl)imidazole-4-carboxamido]succinate = 5-amino-1-(5-phospho-beta-D-ribosyl)imidazole-4-carboxamide + fumarate [RHEA:23920]
  N(6)-(1,2-dicarboxyethyl)-AMP = fumarate + AMP [RHEA:16853]

Sub-pathway: formate from 10-formyl-5,6,7,8-tetrahydrofolate
Step 1 of 1: formyltetrahydrofolate deformylase (EC 3.5.1.10). Genes: purU (HPT30_06575, A0A850EJW7)
  (6R)-10-formyltetrahydrofolate + H2O = (6S)-5,6,7,8-tetrahydrofolate + formate + H(+) [RHEA:19833]
